Cobalamine/B12 biosynthesis in Thermobaculum terrenum ATCC BAA-798

Genome GCF_000025005.1 (Chloroflexota); 2 of 24 orthologous groups present.

- CysG, Uroporphyrinogen-III C-methyltransferase (COG0007; EC 2.1.1.107): TTER_RS02875 (WP_012874534.1, 264 aa)
  uroporphyrinogen III + 2 S-adenosyl-L-methionine = precorrin-2 + 2 S-adenosyl-L-homocysteine + H(+)
- PduO, Cob(II)alamin adenosyltransferase (COG2096; EC 2.5.1.17): TTER_RS02525 (WP_012874465.1, 174 aa)
  (1) 2 cob(II)alamin + reduced [electron-transfer flavoprotein] + 2 ATP = 2 adenosylcob(III)alamin + 2 triphosphate + oxidized [electron-transfer flavoprotein] + 3 H(+). (2) 2 cob(II)yrinate a,c diamide + reduced [electron-transfer flavoprotein] + 2 ATP = 2 adenosylcob(III)yrinate a,c-diamide + 2 triphosphate + oxidized [electron-transfer flavoprotein] + 3 H(+)
Not found in this genome: CobF (COG2243), CobJ (COG1010), CobM (COG2875), CobK (COG2099), CobL (COG2241), CobL (COG2242), CobH (COG2082), CobB (COG1797), CobN (COG1429), CobT2 (COG4547), BtuR (COG2109), CobQ (COG1492), CbiB (COG1270), CobY (COG2266), CobU (COG2087), CobS (COG0368), CbiK (COG4822), SirB (COG2138), CbiG (COG2073), CbiD (COG1903), CobT (COG2038), CbiZ (COG1865)
